Cell wall biosynthesis in Acidobacterium capsulatum ATCC 51196
Subsystem of AGORA2 Acidobacterium capsulatum ATCC 51196, a genome-scale metabolic model of Acidobacterium capsulatum ATCC 51196, version 2.01. It holds 21 reactions and 19 genes.

1. glucosamine-1-phosphate N-acetyltransferase (G1PACT), EC 2.3.1.157
   Acetyl-CoA + D-Glucosamine 1-phosphate -> N-Acetyl-D-glucosamine 1-phosphate + CoA + H+  (cytosol)
   Genes: ACP_RS05010 and ACP_RS05010

2. glutamine synthetase (uaaAgld) (GLNSP1), EC 6.3.1.2
   ATP + Ammonium + Undecaprenyl-diphospho-N-acetylmuramoyl-(N-acetylglucosamine)-L-alanyl-D-glutamyl-L-lysyl-D-alanyl-D-alanine -> ADP + H+ + phosphate + Undecaprenyl-diphospho-N-acetylmuramoyl-(N-acetylglucosamine)-L-alanyl-D-glutaminyl-L-lysyl-D-alanyl-D-alanine  (cytosol)
   Genes: ACP_RS02875 or ACP_RS05975

3. Hexadecanoyl(palmitoyl)-glycerol-3-phosphate O-acyltransferase (HDG3PACT)
   Glycerol 3-phosphate + fa6coa,Iso-C16:0 CoA Isohexadecanoyl-CoA <-> 1-hexadecanoyl-sn-glycerol 3-phosphate + CoA  (cytosol)
   Genes: ACP_RS16300 and ACP_RS09200

4. phosphoglucosamine mutase (PGAMT), EC 5.4.2.10
   D-Glucosamine 1-phosphate <-> D-Glucosamine 6-phosphate  (cytosol)
   Genes: ACP_RS04955 or ACP_RS00700 or ACP_RS08340

5. Stearoyl-glycerol-3-phosphate O-acyltransferase (SGAT)
   Glycerol 3-phosphate + Stearoyl-CoA (n-C18:0CoA) -> 1-octadecanoyl-sn-glycerol 3-phosphate + CoA  (cytosol)
   Genes: ACP_RS16300 and ACP_RS09200

6. Tetradecanoyl-CoA(myristoyl)-glycerol-3-phosphate O-acyltransferase (TDG3PACT)
   Glycerol 3-phosphate + Tetradecanoyl-CoA (n-C14:0CoA) <-> 1-tetradecanoyl-sn-glycerol 3-phosphate + CoA  (cytosol)
   Genes: ACP_RS16300 and ACP_RS09200

7. DTDP-4-Dehydrorhamnose 3, 5-Epimerase (TDPDRE), EC 5.1.3.13
   dTDP-4-dehydro-6-deoxy-alpha-D-glucose(2-) -> dTDP-4-dehydro-6-deoxy-L-mannose(2-)  (cytosol)
   Genes: ACP_RS08950

8. UDP-N-acetylenolpyruvoylglucosamine reductase (UAPGR), EC 1.1.1.158
   H+ + NADPH + UDP-N-acetyl-3-O-(1-carboxyvinyl)-D-glucosamine -> NADP+ + UDP-N-acetylmuramate  (cytosol)
   Genes: ACP_RS01695

9. UDP-N-acetylmuramoyl-L-alanine synthetase (UAMAS), EC 6.3.2.8
   L-alanine + ATP + UDP-N-acetylmuramate -> ADP + H+ + phosphate + UDP-N-acetylmuramoyl-L-alanine  (cytosol)
   Genes: ACP_RS05170

10. UDP-N-acetylmuramoyl-L-alanyl-D-glutamate synthetase (UAMAGS), EC 6.3.2.9
   ATP + D-Glutamate + UDP-N-acetylmuramoyl-L-alanine -> ADP + H+ + phosphate + UDP-N-acetylmuramoyl-L-alanyl-D-glutamate  (cytosol)
   Genes: ACP_RS05200

11. UDP-N-acetylmuramoyl-L-alanyl-D-glutamyl-meso-2,6-diaminopimelate synthetase (UAAGDS), EC 6.3.2.13
   meso-2,6-Diaminoheptanedioate + ATP + UDP-N-acetylmuramoyl-L-alanyl-D-glutamate -> ADP + H+ + phosphate + UDP-N-acetylmuramoyl-L-alanyl-D-gamma-glutamyl-meso-2,6-diaminopimelate  (cytosol)
   Genes: ACP_RS05215

12. UDP-N-acetylmuramoyl-L-alanyl-D-glutamyl-meso-2,6-diaminopimeloyl-D-alanyl-D-alanine synthetase (UGMDDS), EC 6.3.2.15
   D-Alanyl-D-alanine + ATP + UDP-N-acetylmuramoyl-L-alanyl-D-gamma-glutamyl-meso-2,6-diaminopimelate -> ADP + H+ + phosphate + UDP-N-acetylmuramoyl-L-alanyl-D-glutamyl-meso-2,6-diaminopimeloyl-D-alanyl-D-alanine  (cytosol)

13. phospho-N-acetylmuramoyl-pentapeptide-transferase (meso-2,6-diaminopimelate) (PAPPT3), EC 2.7.8.13
   Undecaprenyl phosphate + UDP-N-acetylmuramoyl-L-alanyl-D-glutamyl-meso-2,6-diaminopimeloyl-D-alanyl-D-alanine -> Undecaprenyl-diphospho-N-acetylmuramoyl-L-alanyl-D-glutamyl-meso-2,6-diaminopimeloyl-D-alanyl-D-alanine + UMP  (cytosol)
   Genes: ACP_RS05205

14. UDP-N-acetylglucosamine-N-acetylmuramyl-(pentapeptide)pyrophosphoryl-undecaprenol N-acetylglucosamine transferase (UAGPT3), EC 2.4.1.227
   UDP-N-acetyl-alpha-D-glucosamine(2-) + Undecaprenyl-diphospho-N-acetylmuramoyl-L-alanyl-D-glutamyl-meso-2,6-diaminopimeloyl-D-alanyl-D-alanine -> H+ + Undecaprenyl-diphospho-N-acetylmuramoyl-(N-acetylglucosamine)-L-ala-D-glu-meso-2,6-diaminopimeloyl-D-ala-D-ala + UDP  (cytosol)
   Genes: ACP_RS05190

15. glutamine synthetase (uaagmda) (GLNSP3), EC 6.3.1.2
   ATP + Ammonium + Undecaprenyl-diphospho-N-acetylmuramoyl-(N-acetylglucosamine)-L-ala-D-glu-meso-2,6-diaminopimeloyl-D-ala-D-ala -> ADP + H+ + phosphate + Undecaprenyl-diphospho-N-acetylmuramoyl-(N-acetylglucosamine)-L-alanyl-D-glutaminyl-meso-2,6-diaminopimeloyl-D-alanyl-D-alanine  (cytosol)
   Genes: ACP_RS02875 or ACP_RS05975

16. Peptidoglycan subunit synthesis (PEPGLY)
   Peptidoglycan polymer (n-1 subunits) + H+ + Undecaprenyl-diphospho-N-acetylmuramoyl-(N-acetylglucosamine)-L-ala-D-glu-meso-2,6-diaminopimeloyl-D-ala-D-ala -> Peptidoglycan polymer (n subunits) + CO2 + Undecaprenyl diphosphate  (cytosol)
   Genes: ACP_RS13485 or ACP_RS15985

17. undecaprenyl-diphosphatase (UDCPDP), EC 3.6.1.27
   H2O + Undecaprenyl diphosphate -> H+ + phosphate + Undecaprenyl phosphate  (cytosol)
   Genes: ACP_RS11395

18. phospho-N-acetylmuramoyl-pentapeptide-transferase (gamma-glutamate) (PAPPT2), EC 2.7.8.13
   UDP-N-acetylmuramoyl-L-alanyl-gamma-D-glutamyl-L-lysyl-D-alanyl-D-alanine + Undecaprenyl phosphate -> Undecaprenyl-diphospho-N-acetylmuramoyl-L-alanyl-gamma-D-glutamyl-L-lysyl-D-alanyl-D-alanine + UMP  (cytosol)
   Genes: ACP_RS05205

19. UDP-N-acetylglucosamine-N-acetylmuramyl-(pentapeptide)pyrophosphoryl-undecaprenol N-acetylglucosamine transferase (UAGPT2), EC 2.4.1.227
   Undecaprenyl-diphospho-N-acetylmuramoyl-L-alanyl-gamma-D-glutamyl-L-lysyl-D-alanyl-D-alanine + UDP-N-acetyl-alpha-D-glucosamine(2-) -> H+ + Undecaprenyl-diphospho-N-acetylmuramoyl-(N-acetylglucosamine)-L-alanyl-gamma-D-glutamyl-L-lysyl-D-alanyl-D-alanine + UDP  (cytosol)
   Genes: ACP_RS05190

20. glutamine synthetase (uaaGgla) (GLNSP2), EC 6.3.1.2
   ATP + Ammonium + Undecaprenyl-diphospho-N-acetylmuramoyl-(N-acetylglucosamine)-L-alanyl-gamma-D-glutamyl-L-lysyl-D-alanyl-D-alanine -> ADP + H+ + phosphate + Undecaprenyl-diphospho-N-acetylmuramoyl-(N-acetylglucosamine)-L-alanyl-D-isoglutaminyl-L-lysyl-D-alanyl-D-alanine  (cytosol)
   Genes: ACP_RS02875 or ACP_RS05975

21. Undecaprenyl diphosphate synthase (UDCPDPS), EC 2.5.1.31
   Farnesyl diphosphate + 8 Isopentenyl diphosphate -> 8 Diphosphate + Undecaprenyl diphosphate  (cytosol)
   Genes: ACP_RS07815

Genes: ACP_RS05010, ACP_RS02875, ACP_RS05975, ACP_RS16300, ACP_RS09200, ACP_RS05205, ACP_RS13485, ACP_RS15985, ACP_RS04955, ACP_RS00700, ACP_RS08340, ACP_RS08950, ACP_RS05215, ACP_RS05190, ACP_RS05200, ACP_RS05170, ACP_RS01695, ACP_RS11395, ACP_RS07815